Organism: Sulfurimonas gotlandica GD1. Proteins placed by automatic annotation (unreviewed entries).

Sub-pathway: D-glyceraldehyde 3-phosphate and glycerone phosphate from D-glucose
Step 2 of 4: glucose-6-phosphate isomerase (EC 5.3.1.9). Genes: pgi (SMGD1_0531, B6BKK2)
  alpha-D-glucose 6-phosphate = beta-D-fructose 6-phosphate [RHEA:11816]
Step 3 of 4: 6-phosphofructokinase (EC 2.7.1.11). Genes: pfkA (SMGD1_1918, B6BIT1)
  beta-D-fructose 6-phosphate + ATP = beta-D-fructose 1,6-bisphosphate + ADP + H(+) [RHEA:16109]
Step 4 of 4: fructose-bisphosphate aldolase (EC 4.1.2.13). Genes: fbaA (SMGD1_1886, B6BIQ1)
  beta-D-fructose 1,6-bisphosphate = D-glyceraldehyde 3-phosphate + dihydroxyacetone phosphate [RHEA:14729]

Sub-pathway: D-glyceraldehyde 3-phosphate from glycerone phosphate
Step 1 of 1: triose-phosphate isomerase (EC 5.3.1.1). Genes: tpiA (SMGD1_1789, B6BIF8)
  D-glyceraldehyde 3-phosphate = dihydroxyacetone phosphate [RHEA:18585]

Sub-pathway: pyruvate from D-glyceraldehyde 3-phosphate
Step 2 of 5: phosphoglycerate kinase (EC 2.7.2.3). Genes: pgk (SMGD1_1788, B6BIF7)
  (2R)-3-phosphoglycerate + ATP = (2R)-3-phospho-glyceroyl phosphate + ADP [RHEA:14801]
Step 3 of 5: phosphoglycerate mutase (2,3-diphosphoglycerate-dependent) (EC 5.4.2.11); phosphoglycerate mutase (2,3-diphosphoglycerate-independent) (EC 5.4.2.12). Genes: gpmI (SMGD1_0668, B6BKY3)
  (2R)-2-phosphoglycerate = (2R)-3-phosphoglycerate [RHEA:15901]
Step 4 of 5: phosphopyruvate hydratase (EC 4.2.1.11). Genes: eno (SMGD1_1364, B6BH96)
  (2R)-2-phosphoglycerate = phosphoenolpyruvate + H2O [RHEA:10164]
Step 5 of 5: pyruvate kinase (EC 2.7.1.40). Genes: pyk (SMGD1_1735, B6BIA8)
  pyruvate + ATP = phosphoenolpyruvate + ADP + H(+) [RHEA:18157]

Pathway: glycolysis (carbohydrate degradation) in Sulfurimonas gotlandica GD1.
